Carbohydrate metabolism > oxidative pentose phosphate pathway > non-oxidative phase
Physcomitrium patens, MapMan bin assignment (MapMan store resource 542)

Identifier: 3.9.2
Parent bin: Carbohydrate metabolism > oxidative pentose phosphate pathway
Child terms with annotated genes: Carbohydrate metabolism > oxidative pentose phosphate pathway > non-oxidative phase > ribose 5-phosphate isomerase (2); Carbohydrate metabolism > oxidative pentose phosphate pathway > non-oxidative phase > ribulose-phosphate 3-epimerase (1); Carbohydrate metabolism > oxidative pentose phosphate pathway > non-oxidative phase > transketolase (4); Carbohydrate metabolism > oxidative pentose phosphate pathway > non-oxidative phase > transaldolase (1)

Carbohydrate metabolism > oxidative pentose phosphate pathway > non-oxidative phase > ribose 5-phosphate isomerase (2):
- pp3c16_10280v3.1
- pp3c5_21490v3.1

Carbohydrate metabolism > oxidative pentose phosphate pathway > non-oxidative phase > ribulose-phosphate 3-epimerase (1):
pp3c18_13640v3.1

Carbohydrate metabolism > oxidative pentose phosphate pathway > non-oxidative phase > transketolase (4):
pp3c10_10220v3.1, pp3c10_10680v3.1, pp3c5_1370v3.1, pp3c9_3690v3.1

Carbohydrate metabolism > oxidative pentose phosphate pathway > non-oxidative phase > transaldolase (1):
pp3c26_4790v3.1
